Organism: Populus trichocarpa
Source: PlantGSEA

Genes (4):
Potri.014G066800, Potri.001G047100, Potri.003G180800, Potri.002G145200

Gene set: KEGG_GOLGI_SNAP_RECEPTOR_COMPLEX_MEMBER_1
golgi SNAP receptor complex member 1
